Reactions with no subsystem in unclassified Sutterella (metagenomic species pangenome msp_1056) (part 1 of 2)
Subsystem of Gut microbiome atlas model msp_1056, a genome-scale metabolic model of unclassified Sutterella (metagenomic species pangenome msp_1056). It holds 385 reactions.

- H2O2 + 2 H+ + 2 Cytochrome c2+ -> 2 H2O + 2 Cytochrome c3+ in the cytosol. Ferrocytochrome-c:hydrogen-peroxide oxidoreductase (EC 1.11.1.5), no gene assigned.
- Phosphate + PPi -> H2O + Triphosphate in the cytosol. Triphosphate phosphohydrolase (EC 3.6.1.25, 3.6.1.1), no gene assigned.
- ADP + H+ + Triphosphate -> ATP + PPi in the cytosol. ATP:polyphosphate phosphotransferase (EC 2.7.4.1), no gene assigned.
- AMP + H+ + Triphosphate <-> ADP + PPi in the cytosol. adenylate kinase (Inorganic triphosphate) (EC 2.7.4.3), no gene assigned.
- H2O + P1,P2-Bis(5'-adenosyl) triphosphate <-> ADP + AMP in the cytosol. (S)-Lactate adenylohydrolase (EC 3.6.1.29), no gene assigned.
- H2O + Adenosine 3-5-bisphosphate -> Phosphate + AMP + H+ in the cytosol. Adenosine 3',5'-bisphosphate 3'(2')-phosphohydrolase (EC 3.1.3.7), no gene assigned.
- NH3 + S-Inosyl-L-homocysteine -> H2O + S-Adenosyl-homocysteine + H+ in the cytosol. S-Adenosyl-L-homocysteine aminohydrolase (EC 3.5.4.28), no gene assigned.
- 2 S-Adenosyl-L-methionine + 2 H+ + Uroporphyrin III <-> 2 S-Adenosyl-homocysteine + Sirohydrochlorin in the cytosol. S-Adenosyl-L-methionine:uroporphyrin-III C-methyltransferase (EC 2.1.1.107), no gene assigned.
- 2 S-Adenosyl-L-methionine + UroporphyrinogenIII <-> 2 S-Adenosyl-homocysteine + 4 H+ + Sirohydrochlorin in the cytosol. uroporphyrinogen methyltransferase (EC 2.1.1.107), no gene assigned.
- Fe2+ + Sirohydrochlorin <-> 2 H+ + Siroheme in the cytosol. sirohydrochlorin ferrochelatase, no gene assigned.
- 54.613 H2O + 59.98 ATP + 0.001787 NAD + 4.5e-05 NADH + 0.000335 NADPH + 0.000112 NADP + 0.000168 CoA + 0.01128 NH3 + 0.000223 FAD + 0.000223 Pyridoxal phosphate + 0.000223 S-Adenosyl-L-methionine + 0.000279 Acetyl-CoA + 0.2557 L-Glutamate + 0.000223 Heme + 0.003008 Mn2+ + 0.5953 Glycine + 0.003008 Zn2+ + 0.4991 L-Alanine + 0.2091 GTP + 0.3334 L-Lysine + 0.2342 L-Aspartate + 0.000223 GSH + 0.00376 Sulfate + 0.2874 L-Arginine + 0.1298 CTP + 0.2557 L-Glutamine + 0.2097 L-Serine + 0.000223 TPP + 0.003008 Cu2+ + 0.1493 L-Methionine + 0.1401 UTP + 0.004512 Ca2+ + 0.05523 L-Tryptophan + 0.18 L-Phenylalanine + 0.134 L-Tyrosine + 3.1e-05 Malonyl-CoA + 9.8e-05 Succinyl-CoA + 0.08899 L-Cysteine + 0.000223 Tetrahydrofolate + 0.004512 Cl- + 0.4378 L-Leucine + 0.02481 dATP + 0.03327 Putrescine + 0.0921 L-Histidine + 0.000223 5-10-Methylenetetrahydrofolate + 0.2148 L-Proline + 0.2342 L-Asparagine + 0.003008 Co2+ + 0.4119 L-Valine + 0.2465 L-Threonine + 0.000223 10-Formyltetrahydrofolate + 0.000223 Chorismate + 0.000223 Riboflavin + 0.02561 dGTP + 0.007519 Mg + 0.006744 Spermidine + 0.2823 L-Isoleucine + 0.000223 5-Methyltetrahydrofolate + 0.02561 dCTP + 0.02481 TTP + 0.000223 Siroheme + 5.5e-05 Bactoprenyl diphosphate + 0.006767 Fe2+ + 0.006767 fe3 + 0.001345 two linked disacharide tripeptide murein units (uncrosslinked, middle of chain) + 0.000605 two disacharide linked murein units, tripeptide crosslinked tetrapeptide (A2pm->D-ala) (middle of chain) + 0.005381 two linked disacharide tetrapeptide murein units (uncrosslinked, middle of chain) + 0.005448 two disacharide linked murein units, tetrapeptide corsslinked tetrapeptide (A2pm->D-ala) (middle of chain) + 0.000673 three disacharide linked murein units (tetrapeptide crosslinked tetrapeptide (A2pm->D-ala) & tetrapeptide corsslinked tetrapeptide (A2pm->D-ala)) (middle of chain) -> 59.81 ADP + 58.8062 Phosphate + 0.7498 PPi + 59.81 H+ + Biomass in the cytosol. Biomass_Bacteria, no gene assigned.
- D-glucose-6-phosphate <-> D-fructose-6-phosphate in the cytosol. D-Glucose-6-phosphate ketol-isomerase (EC 5.3.1.9), no gene assigned.
- D-mannose-6-phosphate <-> D-fructose-6-phosphate in the cytosol. D-Mannose-6-phosphate ketol-isomerase (EC 5.3.1.8), no gene assigned.
- H2O + Glycerophosphodiester -> Alcohol + Glycerol-3-phosphate in the cytosol. Glycerophosphodiester glycerophosphohydrolase (EC 3.1.4.46), no gene assigned.
- H2O + Alcohol + R-S-S-R -> 2 RSH + ROOH in the cytosol. thiol-containing-reductant:hydroperoxide oxidoreductase (EC 1.11.1.15), no gene assigned.
- 2 RSH + ROOH <-> H2O + ROH + R-S-S-R in the cytosol. thiol-containing-reductant:hydroperoxide oxidoreductase (EC 1.11.1.15), no gene assigned.
- Glycerol-3-phosphate + CDP-1,2-didodecanoylglycerol <-> CMP + Phosphatidylglycerophosphate didodecanoyl in the cytosol. Phosphatidylglycerol synthase (n-C12:0) (EC 2.7.8.5), no gene assigned.
- H2O + Phosphatidylglycerophosphate didodecanoyl -> Phosphate + H+ + Phosphatidylglycerol didodecanoyl in the cytosol. phosphatidylglycerol phosphate phosphatase (n-C14:0) (EC 3.1.3.27), no gene assigned.
- Glycerol-3-phosphate + CDP-1,2-ditetradecanoylglycerol <-> CMP + Phosphatidylglycerophosphate ditetradecanoyl in the cytosol. Phosphatidylglycerol synthase (n-C14:0) (EC 2.7.8.5), no gene assigned.
- H2O + Phosphatidylglycerophosphate ditetradecanoyl -> Phosphate + H+ + Phosphatidylglycerol ditetradecanoyl in the cytosol. phosphatidylglycerol phosphate phosphatase (n-C14:0) (EC 3.1.3.27), no gene assigned.
- Glycerol-3-phosphate + CDP-1,2-ditetradec-7-enoylglycerol <-> CMP + Phosphatidylglycerophosphate ditetradec-7-enoyl in the cytosol. Phosphatidylglycerol synthase (n-C14:1) (EC 2.7.8.5), no gene assigned.
- H2O + Phosphatidylglycerophosphate ditetradec-7-enoyl -> Phosphate + H+ + Phosphatidylglycerol ditetradec-7-enoyl in the cytosol. phosphatidylglycerol phosphate phosphatase (n-C14:1) (EC 3.1.3.27), no gene assigned.
- Glycerol-3-phosphate + CDP-1,2-dihexadecanoylglycerol -> CMP + Phosphatidylglycerophosphate dihexadecanoyl in the cytosol. Phosphatidylglycerol synthase (n-C16:0) (EC 2.7.8.5), no gene assigned.
- H2O + Phosphatidylglycerophosphate dihexadecanoyl -> Phosphate + H+ + Phosphatidylglycerol dihexadecanoyl in the cytosol. phosphatidylglycerol phosphate phosphatase (n-C16:0) (EC 3.1.3.27), no gene assigned.
- Glycerol-3-phosphate + CDP-1,2-dihexadec-9-enoylglycerol <-> CMP + Phosphatidylglycerophosphate dihexadec-9-enoyl in the cytosol. Phosphatidylglycerol synthase (n-C16:1) (EC 2.7.8.5), no gene assigned.
- H2O + Phosphatidylglycerophosphate dihexadec-9-enoyl -> Phosphate + H+ + Phosphatidylglycerol dihexadec-9-enoyl in the cytosol. phosphatidylglycerol phosphate phosphatase (n-C16:1) (EC 3.1.3.27), no gene assigned.
- Glycerol-3-phosphate + CDP-1,2-dioctadecanoylglycerol <-> CMP + Phosphatidylglycerophosphate dioctadecanoyl in the cytosol. Phosphatidylglycerol synthase (n-C18:0) (EC 2.7.8.5), no gene assigned.
- H2O + Phosphatidylglycerophosphate dioctadecanoyl -> Phosphate + H+ + Phosphatidylglycerol dioctadecanoyl in the cytosol. phosphatidylglycerol phosphate phosphatase (n-C18:0) (EC 3.1.3.27), no gene assigned.
- Glycerol-3-phosphate + CDP-1,2-dioctadec-11-enoylglycerol <-> CMP + Phosphatidylglycerophosphate dioctadec-11-enoyl in the cytosol. Phosphatidylglycerol synthase (n-C18:1) (EC 2.7.8.5), no gene assigned.
- H2O + Phosphatidylglycerophosphate dioctadec-11-enoyl -> Phosphate + H+ + Phosphatidylglycerol dioctadec-11-enoyl in the cytosol. phosphatidylglycerol phosphate phosphatase (n-C18:1) (EC 3.1.3.27), no gene assigned.
- Glycerol-3-phosphate + CDP-1,2-diisoheptadecanoylglycerol -> CMP + Diisoheptadecanoylphosphatidylglycerophosphate in the cytosol. isoheptadecanoyl-CDPdiacylglycerol:sn-glycerol-3-phosphate 3-phosphatidyltransferase (EC 2.7.8.5), no gene assigned.
- H2O + Diisoheptadecanoylphosphatidylglycerophosphate -> Phosphate + H+ + Diisoheptadecanoylphosphatidylglycerol in the cytosol. isoheptadecanoyl-Phosphatidylglycerophosphate phosphohydrolase (EC 3.1.3.27), no gene assigned.
- Glycerol-3-phosphate + CDP-1,2-dianteisoheptadecanoylglycerol -> CMP + Dianteisoheptadecanoylphosphatidylglycerophosphate in the cytosol. anteisoheptadecanoyl-CDPdiacylglycerol:sn-glycerol-3-phosphate 3-phosphatidyltransferase (EC 2.7.8.5), no gene assigned.
- H2O + Dianteisoheptadecanoylphosphatidylglycerophosphate -> Phosphate + H+ + Dianteisoheptadecanoylphosphatidylglycerol in the cytosol. anteisoheptadecanoyl-Phosphatidylglycerophosphate phosphohydrolase (EC 3.1.3.27), no gene assigned.
- Glycerol-3-phosphate + CDP-1,2-diisotetradecanoylglycerol -> CMP + Diisotetradecanoylphosphatidylglycerophosphate in the cytosol. isotetradecanoyl-CDPdiacylglycerol:sn-glycerol-3-phosphate 3-phosphatidyltransferase (EC 2.7.8.5), no gene assigned.
- H2O + Diisotetradecanoylphosphatidylglycerophosphate -> Phosphate + H+ + Diisotetradecanoylphosphatidylglycerol in the cytosol. isotetradecanoyl-Phosphatidylglycerophosphate phosphohydrolase (EC 3.1.3.27), no gene assigned.
- Glycerol-3-phosphate + CDP-1,2-diisopentadecanoylglycerol -> CMP + Diisopentadecanoylphosphatidylglycerophosphate in the cytosol. isopentadecanoyl-CDPdiacylglycerol:sn-glycerol-3-phosphate 3-phosphatidyltransferase (EC 2.7.8.5), no gene assigned.
- H2O + Diisopentadecanoylphosphatidylglycerophosphate -> Phosphate + H+ + Diisopentadecanoylphosphatidylglycerol in the cytosol. isopentadecanoyl-Phosphatidylglycerophosphate phosphohydrolase (EC 3.1.3.27), no gene assigned.
- Glycerol-3-phosphate + CDP-1,2-dianteisopentadecanoylglycerol -> CMP + Dianteisopentadecanoylphosphatidylglycerophosphate in the cytosol. anteisopentadecanoyl-CDPdiacylglycerol:sn-glycerol-3-phosphate 3-phosphatidyltransferase (EC 2.7.8.5), no gene assigned.
- H2O + Dianteisopentadecanoylphosphatidylglycerophosphate -> Phosphate + H+ + Dianteisopentadecanoylphosphatidylglycerol in the cytosol. anteisopentadecanoyl-Phosphatidylglycerophosphate phosphohydrolase (EC 3.1.3.27), no gene assigned.
- Glycerol-3-phosphate + CDP-1,2-diisohexadecanoylglycerol -> CMP + Diisohexadecanoylphosphatidylglycerophosphate in the cytosol. isohexadecanoyl-CDPdiacylglycerol:sn-glycerol-3-phosphate 3-phosphatidyltransferase (EC 2.7.8.5), no gene assigned.
- H2O + Diisohexadecanoylphosphatidylglycerophosphate -> Phosphate + H+ + Diisohexadecanoylphosphatidylglycerol in the cytosol. isohexadecanoyl-Phosphatidylglycerophosphate phosphohydrolase (EC 3.1.3.27), no gene assigned.
- H2O + Glycerone-phosphate -> Phosphate + H+ + Glycerone in the cytosol. Glycerone phosphate phosphohydrolase (alkaline optimum) (EC 3.1.3.1), no gene assigned.
- 2 S + Dethiobiotin -> BIOT + H2S in the cytosol. Dethiobiotin:sulfur sulfurtransferase (EC 2.8.1.6), no gene assigned.
- ATP + H+ + BIOT + Apo-[acetyl-CoA carboxylase] -> PPi + AMP + Holo-[acetyl-CoA carboxylase] in the cytosol. Biotin:apo-[acetyl-CoA:carbondioxide ligase (ADP-forming)] ligase (EC 6.3.4.15), no gene assigned.
- H2O + sn-glycero-3-Phospho-1-inositol -> Glycerol-3-phosphate + L-Inositol in the cytosol. sn-Glycero-3-phospho-1-inositol glycerophosphohydrolase (EC 3.1.4.44, 3.1.4.46), no gene assigned.
- H2O + Cystathionine <-> NH3 + Pyruvate + Homocysteine in the cytosol. Cystathionine L-homocysteine-lyase (deaminating) (EC 4.4.1.8), no gene assigned.
- CoA + Pyruvate + Oxidizedferredoxin -> CO2 + Acetyl-CoA + H+ + Reducedferredoxin in the cytosol. rxn05938 (EC 1.2.7.1), no gene assigned.
- Acetyl-CoA + Maltose -> CoA + Acetyl-maltose in the cytosol. Acetyl-CoA:maltose O-acetyltransferase (EC 2.3.1.79), no gene assigned.
- CoA + 2-Oxoglutarate + H+ + dTDP-4-acetamido-4,6-dideoxy-D-glucose <-> Acetyl-CoA + L-Glutamate + dTDP-4-oxo-6-deoxy-D-glucose in the cytosol. dTDP-4-acetamido-4,6-dideoxy-D-glucose:2-oxoglutarate (EC 2.6.1.33), no gene assigned.
- 14 NADPH + Acetyl-CoA + 20 H+ + 7 Malonyl-CoA -> 6 H2O + 14 NADP + 8 CoA + 7 CO2 + Palmitate in the cytosol. KAS8 (EC 2.3.1.41), no gene assigned.
- 12 NADPH + Acetyl-CoA + 17 H+ + 6 Malonyl-CoA -> 5 H2O + 12 NADP + 7 CoA + 6 CO2 + Myristic acid in the cytosol. b-ketoacyl synthetase (n-C14:0) (EC 2.3.1.41), no gene assigned.
- Acetate + Acyl-CoA <-> Acetyl-CoA + Alkanate in the cytosol. Acyl-CoA:acetate CoA-transferase (EC 2.8.3.8), no gene assigned.
- Acetyl-CoA + beta-D-Galactoside -> CoA + 6-Acetyl-beta-D-galactoside in the cytosol. Acyl-CoA:beta-D-galactoside 6-acetyltransferase (EC 2.3.1.18), no gene assigned.
- Acetyl-CoA + 2-Deoxystreptamine antibiotic -> CoA + N3'-Acetyl-2-deoxystreptamine antibiotic in the cytosol. Acetyl-CoA:2-deoxystreptamine-antibiotic N3'-acetyltransferase (EC 2.3.1.81), no gene assigned.
- Acetyl-CoA + Carboxybiotin-carboxyl-carrier protein -> Malonyl-CoA + Holo-[carboxylase] in the cytosol. Acetyl-CoA:carbon-dioxide ligase (ADP-forming) (EC 6.4.1.2), no gene assigned.
- 10 NADPH + 14 H+ + 5 Malonyl-CoA + Isobutyryl-CoA -> 4 H2O + 10 NADP + 6 CoA + 5 CO2 + fa1 in the cytosol. KAS1 (EC 2.3.1.41), no gene assigned.
- ATP + CoA + H+ + fa1 -> PPi + AMP + fa1coa in the cytosol. FACOAL140(ISO) (EC 6.2.1.3), no gene assigned.
- fa1coa + 1-isotetradecanoyl-sn-glycerol 3-phosphate -> CoA + 1,2-diisotetradecanoyl-sn-glycerol 3-phosphate in the cytosol. isotetradecanoyl-1-acylglycerol-3-phosphate O-acyltransferase (EC 2.3.1.51), no gene assigned.
- CTP + 1,2-diisotetradecanoyl-sn-glycerol 3-phosphate <-> PPi + CDP-1,2-diisotetradecanoylglycerol in the cytosol. isotetradecanoyl-phosphatidate cytidylyltransferase (EC 2.7.7.41), no gene assigned.
- L-Serine + CDP-1,2-diisotetradecanoylglycerol -> CMP + H+ + Diisotetradecanoylphosphatidylserine in the cytosol. isotetradecanoyl-CDPdiacylglycerol-serine O-phosphatidyltransferase (EC 2.7.8.8), no gene assigned.
- ATP + CoA + H+ + fa1 -> PPi + AMP + Iso-C14:0 CoA in the cytosol. fatty-acid--CoA ligase (Iso-C14:0) (EC 6.2.1.3), no gene assigned.
- 12 NADPH + 17 H+ + 6 Malonyl-CoA + Isovaleryl-CoA -> 5 H2O + 12 NADP + 7 CoA + 6 CO2 + fa11 in the cytosol. KAS11 (EC 2.3.1.41), no gene assigned.
- ATP + CoA + H+ + fa11 -> PPi + AMP + fa11coa in the cytosol. FACOAL170(ISO) (EC 6.2.1.3), no gene assigned.
- fa11coa + 1-isoheptadecanoyl-sn-glycerol 3-phosphate -> CoA + 1,2-diisoheptadecanoyl-sn-glycerol 3-phosphate in the cytosol. isoheptadecanoyl-1-acylglycerol-3-phosphate O-acyltransferase (EC 2.3.1.51), no gene assigned.
- CTP + 1,2-diisoheptadecanoyl-sn-glycerol 3-phosphate <-> PPi + CDP-1,2-diisoheptadecanoylglycerol in the cytosol. isoheptadecanoyl-phosphatidate cytidylyltransferase (EC 2.7.7.41), no gene assigned.
- L-Serine + CDP-1,2-diisoheptadecanoylglycerol -> CMP + H+ + Diisoheptadecanoylphosphatidylserine in the cytosol. isoheptadecanoyl-CDPdiacylglycerol-serine O-phosphatidyltransferase (EC 2.7.8.8), no gene assigned.
- ATP + CoA + H+ + fa11 -> PPi + AMP + Iso-C17:0 CoA in the cytosol. fatty-acid--CoA ligase (Iso-C17:0) (EC 6.2.1.3), no gene assigned.
- 12 NADPH + 17 H+ + 6 Malonyl-CoA + 2-Methylbutyryl-CoA -> 5 H2O + 12 NADP + 7 CoA + 6 CO2 + fa12 in the cytosol. KAS12 (EC 2.3.1.41), no gene assigned.
- ATP + CoA + H+ + fa12 -> PPi + AMP + fa12coa in the cytosol. FACOAL170(anteiso) (EC 6.2.1.3), no gene assigned.
- fa12coa + 1-anteisoheptadecanoyl-sn-glycerol 3-phosphate -> CoA + 1,2-dianteisoheptadecanoyl-sn-glycerol 3-phosphate in the cytosol. anteisoheptadecanoyl-1-acylglycerol-3-phosphate O-acyltransferase (EC 2.3.1.51), no gene assigned.
- CTP + 1,2-dianteisoheptadecanoyl-sn-glycerol 3-phosphate <-> PPi + CDP-1,2-dianteisoheptadecanoylglycerol in the cytosol. anteisoheptadecanoyl-phosphatidate cytidylyltransferase (EC 2.7.7.41), no gene assigned.
- L-Serine + CDP-1,2-dianteisoheptadecanoylglycerol -> CMP + H+ + Dianteisoheptadecanoylphosphatidylserine in the cytosol. anteisoheptadecanoyl-CDPdiacylglycerol-serine O-phosphatidyltransferase (EC 2.7.8.8), no gene assigned.
- ATP + CoA + H+ + fa12 -> PPi + AMP + Anteiso-C17:0 CoA in the cytosol. fatty-acid--CoA ligase (anteiso-C17:0) (EC 6.2.1.3), no gene assigned.
- 10 NADPH + 14 H+ + 5 Malonyl-CoA + Isovaleryl-CoA -> 4 H2O + 10 NADP + 6 CoA + 5 CO2 + fa3 in the cytosol. KAS3 (EC 2.3.1.41), no gene assigned.
- ATP + CoA + H+ + fa3 -> PPi + AMP + fa3coa in the cytosol. FACOAL150(ISO) (EC 6.2.1.3), no gene assigned.
- fa3coa + 1-isopentadecanoyl-sn-glycerol 3-phosphate -> CoA + 1,2-diisopentadecanoyl-sn-glycerol 3-phosphate in the cytosol. isopentadecanoyl-1-acylglycerol-3-phosphate O-acyltransferase (EC 2.3.1.51), no gene assigned.
- CTP + 1,2-diisopentadecanoyl-sn-glycerol 3-phosphate <-> PPi + CDP-1,2-diisopentadecanoylglycerol in the cytosol. isopentadecanoyl-phosphatidate cytidylyltransferase (EC 2.7.7.41), no gene assigned.
- L-Serine + CDP-1,2-diisopentadecanoylglycerol -> CMP + H+ + Diisopentadecanoylphosphatidylserine in the cytosol. isopentadecanoyl-CDPdiacylglycerol-serine O-phosphatidyltransferase (EC 2.7.8.8), no gene assigned.
- ATP + CoA + H+ + fa3 -> PPi + AMP + Iso-C15:0 CoA in the cytosol. fatty-acid--CoA ligase (Iso-C15:0) (EC 6.2.1.3), no gene assigned.
- 10 NADPH + 14 H+ + 5 Malonyl-CoA + 2-Methylbutyryl-CoA -> 4 H2O + 10 NADP + 6 CoA + 5 CO2 + fa4 in the cytosol. KAS4 (EC 2.3.1.41), no gene assigned.
- ATP + CoA + H+ + fa4 -> PPi + AMP + fa4coa in the cytosol. FACOAL150(anteiso) (EC 6.2.1.3), no gene assigned.
- fa4coa + 1-anteisopentadecanoyl-sn-glycerol 3-phosphate -> CoA + 1,2-dianteisopentadecanoyl-sn-glycerol 3-phosphate in the cytosol. anteisopentadecanoyl-1-acylglycerol-3-phosphate O-acyltransferase (EC 2.3.1.51), no gene assigned.
- CTP + 1,2-dianteisopentadecanoyl-sn-glycerol 3-phosphate <-> PPi + CDP-1,2-dianteisopentadecanoylglycerol in the cytosol. anteisopentadecanoyl-phosphatidate cytidylyltransferase (EC 2.7.7.41), no gene assigned.
- L-Serine + CDP-1,2-dianteisopentadecanoylglycerol -> CMP + H+ + Dianteisopentadecanoylphosphatidylserine in the cytosol. anteisopentadecanoyl-CDPdiacylglycerol-serine O-phosphatidyltransferase (EC 2.7.8.8), no gene assigned.
- ATP + CoA + H+ + fa4 -> PPi + AMP + Anteiso-C15:0 CoA in the cytosol. fatty-acid--CoA ligase (anteiso-C15:0) (EC 6.2.1.3), no gene assigned.
- 12 NADPH + 17 H+ + 6 Malonyl-CoA + Isobutyryl-CoA -> 5 H2O + 12 NADP + 7 CoA + 6 CO2 + fa6 in the cytosol. KAS6 (EC 2.3.1.41), no gene assigned.
- ATP + CoA + H+ + fa6 -> PPi + AMP + fa6coa in the cytosol. FACOAL160(ISO) (EC 6.2.1.3), no gene assigned.
- fa6coa + 1-isohexadecanoyl-sn-glycerol 3-phosphate -> CoA + 1,2-diisohexadecanoyl-sn-glycerol 3-phosphate in the cytosol. isohexadecanoyl-1-acylglycerol-3-phosphate O-acyltransferase (EC 2.3.1.51), no gene assigned.
- CTP + 1,2-diisohexadecanoyl-sn-glycerol 3-phosphate <-> PPi + CDP-1,2-diisohexadecanoylglycerol in the cytosol. isohexadecanoyl-phosphatidate cytidylyltransferase (EC 2.7.7.41), no gene assigned.
- L-Serine + CDP-1,2-diisohexadecanoylglycerol -> CMP + H+ + Diisohexadecanoylphosphatidylserine in the cytosol. isohexadecanoyl-CDPdiacylglycerol-serine O-phosphatidyltransferase (EC 2.7.8.8), no gene assigned.
- ATP + CoA + H+ + fa6 -> PPi + AMP + Iso-C16:0 CoA in the cytosol. fatty-acid--CoA ligase (Iso-C16:0) (EC 6.2.1.3), no gene assigned.
- 11 NADPH + 16 H+ + 6 Malonyl-CoA + 2-Methylbutyryl-CoA <-> 5 H2O + 11 NADP + 7 CoA + 6 CO2 + Fatty acid (Anteiso-C17:1) in the cytosol. b-ketoacyl synthetase (Anteiso-C17:1) (EC 2.3.1.41), no gene assigned.
- ATP + CoA + Fatty acid (Anteiso-C17:1) -> PPi + AMP + Anteiso-C17:1 CoA in the cytosol. fatty-acid--CoA ligase (anteiso-C17:1) (EC 6.2.1.3), no gene assigned.
- 16 NADPH + Acetyl-CoA + 23 H+ + 8 Malonyl-CoA -> 7 H2O + 16 NADP + 9 CoA + 8 CO2 + ocdca in the cytosol. b-ketoacyl synthetase (n-C18:0) (EC 2.3.1.41), no gene assigned.
- ATP + CoA + H+ + ocdca -> PPi + AMP + strcoa in the cytosol. fatty-acid-CoA ligase (octadecanoate transport via vectoral Co-A coupling) (EC 6.2.1.3), no gene assigned.
- strcoa + 1-octadecanoyl-sn-glycerol 3-phosphate -> CoA + 1,2-dioctadecanoyl-sn-glycerol 3-phosphate in the cytosol. stearoyl-1-acylglycerol-3-phosphate O-acyltransferase (EC 2.3.1.51), no gene assigned.
- CTP + 1,2-dioctadecanoyl-sn-glycerol 3-phosphate <-> PPi + CDP-1,2-dioctadecanoylglycerol in the cytosol. CDP-diacylglycerol synthetase (n-C18:0) (EC 2.7.7.41), no gene assigned.
- L-Serine + CDP-1,2-dioctadecanoylglycerol -> CMP + H+ + phosphatidylserine dioctadecanoyl in the cytosol. Phosphatidylserine syntase (n-C18:0) (EC 2.7.8.8), no gene assigned.
- 15 NADPH + Acetyl-CoA + 22 H+ + 8 Malonyl-CoA -> 7 H2O + 15 NADP + 9 CoA + 8 CO2 + octadecenoate in the cytosol. b-ketoacyl synthetase (n-C18:1) (EC 2.3.1.41), no gene assigned.
- ATP + CoA + H+ + octadecenoate -> PPi + AMP + Octadecenoyl-CoA in the cytosol. fatty-acid-CoA ligase (octadecenoate transport via vectoral Co-A coupling) (EC 6.2.1.3), no gene assigned.
- 11 NADPH + 16 H+ + 6 Malonyl-CoA + Isobutyryl-CoA <-> 5 H2O + 11 NADP + 7 CoA + 6 CO2 + Fatty acid (Iso-C16:1) in the cytosol. b-ketoacyl synthetase (Iso-C16:1) (EC 2.3.1.41), no gene assigned.
- ATP + CoA + Fatty acid (Iso-C16:1) -> PPi + AMP + Iso-C16:1 CoA in the cytosol. fatty-acid--CoA ligase (Iso-C16:1) (EC 6.2.1.3), no gene assigned.
- 13 NADPH + Acetyl-CoA + 19 H+ + 7 Malonyl-CoA -> 6 H2O + 13 NADP + 8 CoA + 7 CO2 + hexadecenoate in the cytosol. b-ketoacyl synthetase (n-C16:1) (EC 2.3.1.41), no gene assigned.
- ATP + CoA + H+ + hexadecenoate -> PPi + AMP + Hexadecenoyl-CoA in the cytosol. fatty-acid-CoA ligase (hexadecenoate transport via vectoral Co-A coupling) (EC 6.2.1.3), no gene assigned.
- 11 NADPH + 16 H+ + 6 Malonyl-CoA + Isovaleryl-CoA <-> 5 H2O + 11 NADP + 7 CoA + 6 CO2 + Fatty acid (Iso-C17:1) in the cytosol. b-ketoacyl synthetase (Iso-C17:1) (EC 2.3.1.41), no gene assigned.
- ATP + CoA + Fatty acid (Iso-C17:1) -> PPi + AMP + Iso-C17:1 CoA in the cytosol. fatty-acid--CoA ligase (Iso-C17:1) (EC 6.2.1.3), no gene assigned.
- ATP + H2CO3 + Holo-[carboxylase] <-> ADP + Phosphate + H+ + Carboxybiotin-carboxyl-carrier protein in the cytosol. biotin-carboxyl-carrier-protein:carbon-dioxide ligase (ADP-forming) (EC 6.3.4.14), no gene assigned.
- Acetyl-CoA + D-Glucose -> CoA + 6-Acetyl-D-glucose in the cytosol. D-glucose O-acetyltransferase (EC 2.3.1.79), no gene assigned.
- Acetyl-CoA + Hexanoate <-> Acetate + Hexanoyl-CoA in the cytosol. Acetyl-CoA:hexanoate-CoA transferase (EC 2.8.3.8), no gene assigned.
- Acetyl-CoA + Histone-L-lysine -> CoA + Acetylhistone in the cytosol. Acetyl-CoA:histone acetyltransferase (EC 2.3.1.48), no gene assigned.
- Acetyl-CoA + Phosphinothricin <-> CoA + N-Acetylphinothricin in the cytosol. acetyl-CoA:phosphinothricin N-acetyltransferase (EC 2.3.1.183), no gene assigned.
- ATP + L-Glutamate + 10-Formyltetrahydrofolate -> ADP + Phosphate + H+ + 10-Formyl-THF-L-glutamate in the cytosol. 10-Formyltetrahydrofolate:L-glutamate ligase (ADP-forming) (EC 6.3.2.12, 6.3.2.17), no gene assigned.
- ATP + L-Glutamate + 10-Formyl-THF-L-glutamate -> ADP + Phosphate + H+ + 10-Formyl-THF-polyglutamate in the cytosol. 10-Formyltetrahydrofolyl L-glutamate:L-glutamate gamma-ligase (EC 6.3.2.17), no gene assigned.
- L-Glutamate + Aromatic oxo acid -> 2-Oxoglutarate + 3 H+ + Aromatic amino acid in the cytosol. Aromatic-amino-acid:2-oxoglutarate aminotransferase (EC 2.6.1.57), no gene assigned.
- 2-Oxoglutarate + 4-Hydroxy-L-glutamate <-> L-Glutamate + 4-Hydroxy-2-oxoglutarate in the cytosol. 4-Hydroxy-L-glutamate:2-oxoglutarate aminotransferase (EC 2.6.1.23, 2.6.1.1), no gene assigned.
- L-Glutamate + H+ + L-3-Cyanoalanine -> H2O + CO2 + gamma-Glutamyl-3-aminopropiononitrile in the cytosol. (5-Glutamyl)-peptide:amino-acid 5-glutamyltransferase (EC 2.3.2.2), no gene assigned.
- H2O + R-S-Glutathione <-> L-Glutamate + R-S-Alanylglycine in the cytosol. (5-Glutamyl)-peptide:amino-acid 5-glutamyltransferase (EC 2.3.2.2), no gene assigned.
- NADH + 2-Oxoglutarate + H+ -> NAD + 2-Hydroxyglutarate in the cytosol. rxn11732 (EC 1.1.1.95), no gene assigned.
- NADP + H+ + Reducedferredoxin <-> NADPH + Oxidizedferredoxin in the cytosol. Ferredoxin:NADP+ oxidoreductase (EC 1.18.1.2), no gene assigned.
- 2 Oxidizedferredoxin + H2 -> 2 H+ + 2 Reducedferredoxin in the cytosol. Reduced ferredoxin:H+ oxidoreductase (EC 1.12.7.2), no gene assigned.
- CoA + 2-Oxobutyrate + Oxidizedferredoxin <-> CO2 + H+ + Propionyl-CoA + Reducedferredoxin in the cytosol. 2-oxobutanoate:ferredoxin 2-oxidoreductase (CoA-propionylating) (EC 1.2.7.1, 1.2.7.2), no gene assigned.
- Pyruvate + H+ + Protein N-pros-phosphohistidine -> Phosphoenolpyruvate + Protein histidine in the cytosol. Phosphoenolpyruvate:protein-L-histidine N-pros-phosphotransferase (EC 2.7.3.9), no gene assigned.
- Phosphoenolpyruvate + CDP -> Pyruvate + CTP in the cytosol. CTP:pyruvate O2-phosphotransferase (EC 2.7.1.40), no gene assigned.
- CoA + Pyruvate + FMN + H+ -> CO2 + Acetyl-CoA + FMNH2 in the cytosol. PDH2 (EC 1.2.7.1), no gene assigned.
- 5-10-Methylenetetrahydrofolate + dUMP + FMNH2 <-> FMN + Tetrahydrofolate + dTMP in the cytosol. TMDSf (EC 2.1.1.45), no gene assigned.
- NAD + Tetrahydrofolate -> NADH + 3 H+ + Folate in the cytosol. 5,6,7,8-Tetrahydrofolate:NAD+ oxidoreductase (EC 1.5.1.3), no gene assigned.
- NADP + Tetrahydrofolate -> NADPH + 3 H+ + Folate in the cytosol. 5,6,7,8-Tetrahydrofolate:NADP+ oxidoreductase (EC 1.5.1.3), no gene assigned.
- Pyruvate + dCTP <-> Phosphoenolpyruvate + dCDP in the cytosol. rxn90004 (EC 2.7.1.40), no gene assigned.
- UDP + Phosphoenolpyruvate -> Pyruvate + UTP in the cytosol. UTP:pyruvate O2-phosphotransferase (EC 2.7.1.40), no gene assigned.
- Pyruvate + TTP <-> Phosphoenolpyruvate + dTDP in the cytosol. rxn90005 (EC 2.7.1.40), no gene assigned.
- Phosphoenolpyruvate + IDP -> Pyruvate + ITP in the cytosol. ITP:pyruvate O2-phosphotransferase (EC 2.7.1.40), no gene assigned.
- AMP + ITP <-> ADP + IDP in the cytosol. adentylate kinase (ITP) (EC 2.7.4.3), no gene assigned.
- UTP + N-Acetyl-D-glucosamine1-phosphate <-> PPi + UDP-N-acetyl-D-galactosamine in the cytosol. UDP-N-acetylglucosamine diphosphorylase (EC 2.7.7.23), no gene assigned.
- H2O + UDP-N-acetyl-D-galactosamine -> UMP + N-Acetyl-D-galactosamine 1-phosphate in the cytosol. UDP-N-acetyl-D-galactosamine pyrophosphohydrolase (periplasm) (EC 3.6.1.45), no gene assigned.
- Undecaprenylphosphate + UDP-N-acetylmuramoyl-L-alanyl-D-glutamyl-L-lysyl-D-alanyl-D-alanine <-> UMP + N-acetylmuramoyl-L-alanyl-D-glutamyl-L-lysyl-D-alanyl-D-alanine-diphosphoundecaprenol in the cytosol. UDPMurAc(oyl-L-Ala-D-gamma-Glu-L-Lys-D-Ala-D-Ala):undecaprenyl- (EC 2.7.8.13), no gene assigned.
- UDP-N-acetylglucosamine + N-acetylmuramoyl-L-alanyl-D-glutamyl-L-lysyl-D-alanyl-D-alanine-diphosphoundecaprenol <-> UDP + Undecaprenyl-diphospho-N-acetylmuramoyl-(N-acetylglucosamine)-L-alanyl-D-glutamyl-L-lysyl-D-alanyl-D-alanine in the cytosol. UDP-N-acetylglucosamine-N-acetylmuramyl-(pentapeptide)pyrophosphoryl-undecaprenol N-acetylglucosamine transferase (EC 2.4.1.227), no gene assigned.
- ATP + NH3 + Undecaprenyl-diphospho-N-acetylmuramoyl-(N-acetylglucosamine)-L-alanyl-D-glutamyl-L-lysyl-D-alanyl-D-alanine -> ADP + Phosphate + H+ + Undecaprenyl-diphospho-N-acetylmuramoyl-(N-acetylglucosamine)-L-alanyl-D-glutaminyl-L-lysyl-D-alanyl-D-alanine in the cytosol. Undecaprenyl-diphospho-N-acetylmuramoyl-(N-acetylglucosamine)- (EC 6.3.1.2), no gene assigned.
- H2O + N-Acetyl-D-galactosamine 1-phosphate -> Phosphate + H+ + N-Acetyl-D-chondrosamine in the cytosol. N-acetyl-D-galactosamine 1-phosphatase (periplasm) (EC 3.1.3.10), no gene assigned.
- CTP + 1,2-didodecanoyl-sn-glycerol 3-phosphate <-> PPi + CDP-1,2-didodecanoylglycerol in the cytosol. CDP-diacylglycerol synthetase (n-C12:0) (EC 2.7.7.41), no gene assigned.
- L-Serine + CDP-1,2-didodecanoylglycerol -> CMP + H+ + phosphatidylserine didodecanoyl in the cytosol. Phosphatidylserine syntase (n-C12:0) (EC 2.7.8.8), no gene assigned.
- CTP + 1,2-ditetradecanoyl-sn-glycerol 3-phosphate <-> PPi + CDP-1,2-ditetradecanoylglycerol in the cytosol. CDP-diacylglycerol synthetase (n-C14:0) (EC 2.7.7.41), no gene assigned.
- L-Serine + CDP-1,2-ditetradecanoylglycerol -> CMP + H+ + phosphatidylserine ditetradecanoyl in the cytosol. Phosphatidylserine syntase (n-C14:0) (EC 2.7.8.8), no gene assigned.
- CTP + 1,2-ditetradec-7-enoyl-sn-glycerol 3-phosphate <-> PPi + CDP-1,2-ditetradec-7-enoylglycerol in the cytosol. CDP-diacylglycerol synthetase (n-C14:1) (EC 2.7.7.41), no gene assigned.
- L-Serine + CDP-1,2-ditetradec-7-enoylglycerol -> CMP + H+ + phosphatidylserine ditetradec-7-enoyl in the cytosol. Phosphatidylserine syntase (n-C14:1) (EC 2.7.8.8), no gene assigned.
- CTP + 1,2-dihexadecanoyl-sn-glycerol 3-phosphate <-> PPi + CDP-1,2-dihexadecanoylglycerol in the cytosol. CDP-diacylglycerol synthetase (n-C16:0) (EC 2.7.7.41), no gene assigned.
- L-Serine + CDP-1,2-dihexadecanoylglycerol -> CMP + H+ + phosphatidylserine dihexadecanoyl in the cytosol. Phosphatidylserine syntase (n-C16:0) (EC 2.7.8.8), no gene assigned.
- CTP + 1,2-dihexadec-9-enoyl-sn-glycerol 3-phosphate <-> PPi + CDP-1,2-dihexadec-9-enoylglycerol in the cytosol. CDP-diacylglycerol synthetase (n-C16:1) (EC 2.7.7.41), no gene assigned.
- L-Serine + CDP-1,2-dihexadec-9-enoylglycerol -> CMP + H+ + phosphatidylserine dihexadec-9-enoyl in the cytosol. Phosphatidylserine syntase (n-C16:1) (EC 2.7.8.8), no gene assigned.
- CTP + 1,2-dioctadec-11-enoyl-sn-glycerol 3-phosphate <-> PPi + CDP-1,2-dioctadec-11-enoylglycerol in the cytosol. CDP-diacylglycerol synthetase (n-C18:1) (EC 2.7.7.41), no gene assigned.
- L-Serine + CDP-1,2-dioctadec-11-enoylglycerol -> CMP + H+ + phosphatidylserine dioctadec-11-enoyl in the cytosol. Phosphatidylserine syntase (n-C18:1) (EC 2.7.8.8), no gene assigned.
- CTP + flavodoxin (reduced) <-> H2O + dCTP + flavodoxin (oxidized) in the cytosol. ribonucleoside-triphosphate reductase (CTP) (flavodoxin), no gene assigned.
- NADPH + H+ + flavodoxin (oxidized) <-> NADP + flavodoxin (reduced) in the cytosol. flavodoxin reductase (NADPH) (EC 1.18.1.2), no gene assigned.
- ATP + flavodoxin (reduced) <-> H2O + dATP + flavodoxin (oxidized) in the cytosol. ribonucleoside-triphosphate reductase (ATP) (flavodoxin), no gene assigned.
- H+ + dATP + 3-Phosphoglycerate <-> dADP + 1,3-Bisphospho-D-glycerate in the cytosol. rxn90003 (EC 2.7.2.3), no gene assigned.
- H+ + 3-Phosphoglycerate + dGTP <-> 1,3-Bisphospho-D-glycerate + dGDP in the cytosol. rxn90002 (EC 2.7.2.3), no gene assigned.
- CTP + Mevalonic acid -> CDP + 5-phosphomevalonate in the cytosol. mevalonate kinase (ctp) (EC 2.7.1.36), no gene assigned.
- CTP + L-Cysteine + 4-phosphopantothenate -> Phosphate + H+ + CDP + (R)-4'-Phosphopantothenoyl-L-cysteine in the cytosol. phosphopantothenate-cysteine ligase (EC 6.3.2.5), no gene assigned.
- H2O + S-Ribosylhomocysteine -> D-Ribose + Homocysteine in the cytosol. S-(5-deoxy-D-ribos-5-yl)-L-homocysteine homocysteine-lyase (EC 4.4.1.21), no gene assigned.
- H2O + Nebularine <-> D-Ribose + Purine in the cytosol. N-D-ribosylpurine ribohydrolase (EC 3.2.2.1), no gene assigned.
- Phosphate + H+ + Nebularine <-> Purine + Ribose 1-phosphate in the cytosol. Purine nucleoside:orthophosphate ribosyltransferase (EC 2.4.2.1), no gene assigned.
- CELB <-> D-Glucosyl-D-mannose in the cytosol. Cellobiose 2-epimerase (EC 5.1.3.11), no gene assigned.
- H2O + N-Acyl-D-glutamate -> Carboxylic acid + D-Glutamate in the cytosol. N-Acyl-D-glutamate amidohydrolase (EC 3.5.1.82), no gene assigned.
- H2O + Lactose-6-phosphate -> Phosphate + H+ + LACT in the cytosol. Lactose 6-phosphate galactohydrolase (EC 3.2.1.23), no gene assigned.
- H2O + LACT -> D-Glucose + Galactose in the cytosol. Lactose galactohydrolase (EC 3.2.1.108, 3.2.1.23), no gene assigned.
- H2O + alpha-Methyl-D-glucoside <-> D-Glucose + Methanol in the cytosol. beta-glucosidase (methyl-alpha-D-glucoside) (EC 3.2.1.21), no gene assigned.
- H2O + beta-Methylglucoside <-> D-Glucose + Methanol in the cytosol. beta-glucosidase (EC 3.2.1.21), no gene assigned.
- H2O2 + Methanol -> 2 H2O + Formaldehyde in the cytosol. Hydorogen-peroxide:hydrogen-peroxide oxidoreductase (EC 1.11.1.6, 1.11.1.7), no gene assigned.
- H2O + Protein glutamate methyl ester <-> H+ + Methanol + Protein glutamate in the cytosol. Protein-L-glutamate-O4-methyl-ester acylhydrolase (EC 3.1.1.61), no gene assigned.
- S-Adenosyl-L-methionine + Protein glutamate -> S-Adenosyl-homocysteine + Protein glutamate methyl ester in the cytosol. S-Adenosyl-L-methionine:protein-L-glutamate O-methyltransferase (EC 2.1.1.80), no gene assigned.
- beta D-Galactose <-> Galactose in the cytosol. aldose-1-epimerase (EC 5.1.3.3), no gene assigned.
- H2O + N-Sulfo-D-glucosamine -> Sulfate + GLUM in the cytosol. N-Sulfo-D-glucosamine sulfohydrolase (EC 3.10.1.1), no gene assigned.
- NADH + H+ + 3-Oxo-2-methylpropanoate -> NAD + 3-Hydroxyisobutyrate in the cytosol. 3-Hydroxy-2-methylpropanoate:NAD+ oxidoreductase (EC 1.1.1.31, 1.1.1.35), no gene assigned.
- NADPH + H+ + 5-Dehydroshikimate -> NADP + Shikimate in the cytosol. Shikimate:NADP+ 5-oxidoreductase (EC 1.1.1.25), no gene assigned.
- H2O + Allantoin -> H+ + Allantoate in the cytosol. Allantoin amidohydrolase (EC 3.5.2.5), no gene assigned.
- 3 O2 + 2 3-Hydroxyanthranilate -> 3 H2O2 + Cinnavalininate in the cytosol. Hydorogen-peroxide:hydrogen-peroxide oxidoreductase (EC 1.11.1.6), no gene assigned.
- H2O + D-O-Phosphoserine -> Phosphate + H+ + D-Serine in the cytosol. D-O-Phosphoserine phosphohydrolase (EC 3.1.3.3), no gene assigned.
- H2O + NAD + 2-Propyn-1-al -> NADH + 2 H+ + Propynoate in the cytosol. 2-Propyn-1-al:NAD+ oxidoreductase (EC 1.2.1.3), no gene assigned.
- dTDPglucose <-> dTDP-galactose in the cytosol. dTDPglucose 4-epimerase (EC 5.1.3.2), no gene assigned.
- H2O + 3'-Ribonucleotide -> Phosphate + H+ + Ribonucleoside in the cytosol. 3'-Ribonucleotide phosphohydrolase (EC 3.1.3.6), no gene assigned.
- H2O + L-methylmalonyl-CoA -> CoA + H+ + Methylmalonate in the cytosol. rxn02425, no gene assigned.
- H2O + 2',3'-Cyclic nucleotide -> Nucleoside 3'-phosphate in the cytosol. Nucleoside-2',3'-cyclic-phosphate 3'-nucleotidohydrolase (EC 3.1.4.16), no gene assigned.
- H2O + Galactosylglycerol -> Glycerol + Galactose in the cytosol. Galactosylglycerol galactohydrolase (EC 3.2.1.23), no gene assigned.
- H2O + Digalactosylceramide -> Galactose + Cerebroside in the cytosol. Digalactosylceramide galactohydrolase (EC 3.2.1.22), no gene assigned.
- H2O + N-Acetylmuramoyl-Ala <-> L-Alanine + N-Acetyl-D-muramoate in the cytosol. N-Acetylmuramoyl-Ala amidohydrolase (EC 3.5.1.28), no gene assigned.
- L-Alanine + GSH <-> Cys-Gly + 5-L-Glutamyl-L-alanine in the cytosol. g-glutamyltransferase (EC 2.3.2.2), no gene assigned.
- H2O + N-Acetylmuramoyl-Ala <-> L-Alanine + N-Acetylmuramate in the cytosol. N-Acetylmuramoyl-Ala amidohydrolase (EC 3.5.1.28), no gene assigned.
- H2O + 4-Methylumbelliferyl acetate -> Acetate + H+ + Hymecromone in the cytosol. 4-Methylumbelliferyl-acetate acylhydrolase (EC 3.1.1.56), no gene assigned.
- Succinylbenzoyl-CoA -> CoA + 1-4-Dihydroxy-2-naphthoate in the cytosol. O-Succinylbenzoyl-CoA 1,4-dihydroxy-2-naphthoate-lyase (EC 4.1.3.36), no gene assigned.
- H2O + Globoside -> N-Acetyl-D-chondrosamine + Trihexosylceramide in the cytosol. Trihexosylceramide N-acetylhexosaminohydrolase (EC 3.2.1.52), no gene assigned.
- 3-Phospho-D-erythronate <-> H2O + Phosphoenol-4-deoxy-3-tetrulosonate in the cytosol. 3-Phospho-D-erythronate hydro-lyase (EC 4.2.1.11), no gene assigned.
- NADP + Phosphate + L-Glutamate1-semialdehyde <-> NADPH + L-Glutamyl 1-phosphate in the cytosol. (S)-4-Amino-5-oxopentanoate:NADP+ 5-oxidoreductase (EC 1.2.1.41), no gene assigned.
- H2O + Glycodeoxycholate <-> Glycine + Deoxycholate in the cytosol. Glycodeoxycholate amidohydrolase (EC 3.5.1.24), no gene assigned.
- H2O + L-Prolinylglycine <-> Glycine + L-Proline in the cytosol. aminopeptidase (pro-gly) (EC 3.4.11.2), no gene assigned.